β-caryophyllene biosynthesis

Organism: Zea mays Oh7B
Source: MaizeGDB_E2P2_Oh7B E2P2 pathway table (computationally predicted pathway/genome database)

Identifier: PWY-6275
Pathway class: Sesquiterpenoid Biosynthesis
Linked pathways: (2E,6E)-farnesyl diphosphate -> trans, trans-farnesyl diphosphate biosynthesis
Evidence in the reference record: experimental
References: PMID 18574142

Summary (from the reference record of this pathway):
beta-caryophyllene is bicyclic sesquiterpenoid found in the essential oils of Cannabis sativa, Clove and rosemary. The beta-caryophyllene is the first dietary cannabinoid approved by FDA. It selectively binds to the cannabinoid receptor type 1 (CB1) and (CB2). It is used in the treatment regimens of inflamation, pain, osteoporosis and atheroscelerosis [PMID 18574142]. (E)-BCP is identified as a functional nonpsychoactive CB2 receptor ligand in foodstuff and as a macrocyclic antiinflammatory cannabinoid in Cannabis [PMID 18574142]. As a component of clove oil extracted from syzigium, used in herbal medicine to treat pain, it is shown to posses aneasthetic activity [PMID 11482764]. Since it is extensively used as a fragrance chemical in food and cosmetics, its allergen potential was evaluated and shown that it rapidly oxidizes upon exposure to air and the caryophyllene oxide can be a mild skin allergen [PMID 16226832]. The enzyme that catalyzes the cyclization of FPP to form beta-caryophyllene has been characterized from a number of plant species included maize where it has been shown that this trait was lost and regained during cycles of domestication [PMID 18296628].

Steps:
1. (2E,6E)-farnesyl diphosphate => (-)-β-elemene + diphosphate (EC 4.2.3; RXN-8432)
   no enzyme is linked to this step in the database
2. (2E,6E)-farnesyl diphosphate => α-humulene + diphosphate (EC 4.2.3.104; RXN-8415)
   enzyme: alpha-humulene synthase, encoded by Zm00038ab017420, Zm00038ab017810, Zm00038ab020690, Zm00038ab042920, Zm00038ab284710, Zm00038ab424420
3. (2E,6E)-farnesyl diphosphate => (-)-β-caryophyllene + diphosphate (EC 4.2.3.57; RXN-8414)
   enzyme: (-)-beta-caryophyllene synthase, encoded by Zm00038ab017420, Zm00038ab017810, Zm00038ab020690, Zm00038ab042920, Zm00038ab284710, Zm00038ab423210, Zm00038ab424420, Zm00038ab426980, Zm00038ab426990
   follows step 1

Genes (9): Zm00038ab017420, Zm00038ab017810, Zm00038ab020690, Zm00038ab042920, Zm00038ab284710, Zm00038ab424420, Zm00038ab423210, Zm00038ab426980, Zm00038ab426990
